# Protein export - Wallemia mellicola
KEGG pathway wse03060
Organism: Wallemia mellicola (Eukaryotes > Fungi > Basidiomycetes > Wallemiomycetes)
Projected from a reference pathway through KEGG orthologs, so not all of it need apply to this organism.
Only part of this genome's gene assignments is listed here.
Class: Genetic Information Processing > Folding, sorting and degradation

The protein export is the active transport of proteins from the cytoplasm to the exterior of the cell, or to the periplasmic compartment in Gram-negative bacteria. The sec dependent pathway is the general protein export system that transports newly synthesized proteins into or across the cell membrane. The translocation channel is formed from a conserved trimeric membrane protein complex, called the Sec61/SecY complex. The twin-arginine translocation (Tat) pathway is another protein transport system that transports folded proteins in bacteria, archaea, and chloroplasts. Many Tat systems comprise three functionally different membrane proteins, TatA, TatB, and TatC, but TatA and TatE seem to have overlapping functions, with TatA having by far the more important role.

Genes
WALSEDRAFT_32375: ATPase GET3 [K01551; EC 7.3.2.7, 7.3.-.-]
WALSEDRAFT_32479: signal recognition particle protein [K03106; EC 3.6.5.4]
WALSEDRAFT_59611: hypothetical protein [K03217]
WALSEDRAFT_43371: protein translocase SEC6 [K07342]
WALSEDRAFT_61344: Pre protein translocase Sec Sec61-beta subunit [K09481]
WALSEDRAFT_60280: 78 kDa glucose-regulated protein [K09490; EC 5.6.1.10]
WALSEDRAFT_31680: SecY protein [K10956]
WALSEDRAFT_60520: translocation protein [K12275]
WALSEDRAFT_67103: signal peptidase I [K13280; EC 3.4.21.89]
WALSEDRAFT_60012: hypothetical protein [K22384]
WALSEDRAFT_60894: hypothetical protein [K23387]
WALSEDRAFT_32790: hypothetical protein [K23388]
